Organism: Arabidopsis thaliana
Source: MapMan bin assignment (MapMan store resource 532)

Genes assigned to this bin (1):
- COQ3 (coenzyme Q 3)

MapMan bin: Coenzyme metabolism > prenylquinone biosynthesis > ubiquinone biosynthesis > hexaprenyldihydroxybenzoate O-methyltransferase (COQ3)
Identifier: 7.8.3.2
Parent bin: Coenzyme metabolism > prenylquinone biosynthesis > ubiquinone biosynthesis
